One subsystem of EMBL GEMs Microbacterium sediminis YLB 01, a genome-scale metabolic model of Microbacterium sediminis YLB 01: 5 reactions and 8 genes.
The model file names no subsystems; reactions are grouped by the subsystem or pathway that their identifiers have in BiGG, VMH, KEGG or MetaCyc, so a group may be only a fragment of its pathway.

1. Methylglyoxal synthase, EC 4.2.3.3
   Dihydroxyacetone phosphate -> Methylglyoxal + Phosphate  (cytosol)
   Genes: WP_067028545.1 (can also be spontaneous)

2. Aldose reductase (methylglyoxal), EC 1.1.1.-
   H+ + Methylglyoxal + NADPH -> Acetol + NADP+  (cytosol)
   Genes: WP_067025594.1 or WP_067025922.1 or WP_067025943.1 or WP_067028684.1

3. L-Lactaldehyde:NADP+ 1-oxidoreductase, EC 1.2.1.49
   H+ + Methylglyoxal + NADPH -> L-Lactaldehyde + NADP+  (cytosol)
   Genes: WP_083991101.1

4. Lactoylglutathione lyase, EC 4.4.1.5
   Reduced glutathione + Methylglyoxal -> (R)-S-Lactoylglutathione  (cytosol)
   Genes: WP_067028323.1

5. Hydroxyacylglutathione hydrolase, EC 3.1.2.6
   H2O + (R)-S-Lactoylglutathione -> Reduced glutathione + H+ + D-Lactate  (cytosol)
   Genes: WP_055988452.1

Subsystem: Methylglyoxal Metabolism